Urea degradation in Burkholderia territorii

Class: Nitrogen metabolism. Proteins placed by automatic annotation (unreviewed entries).

Sub-pathway: CO(2) and NH(3) from urea (urease route)
Step 1 of 1: urease (EC 3.5.1.5). Genes: ureB (WT27_19100, A0A102GMX0), ureA (WT27_19095, A0A104P3Q2), ureC (WT27_19105, A0A104P3S3)
  urea + 2 H2O + H(+) = hydrogencarbonate + 2 NH4(+) [RHEA:20557]
